Anaplerotic Reactions in Acetomicrobium mobile DSM 13181
Subsystem of EMBL GEMs Acetomicrobium mobile DSM 13181, a genome-scale metabolic model of Acetomicrobium mobile DSM 13181. It holds 4 reactions and 5 genes.
The model file names no subsystems; reactions are grouped by the subsystem or pathway that their identifiers have in BiGG, VMH, KEGG or MetaCyc, so a group may be only a fragment of its pathway.

1. Malic enzyme (NAD), EC 1.1.1.39
   L-Malate + Nicotinamide adenine dinucleotide → CO2 + Nicotinamide adenine dinucleotide - reduced + Pyruvate  (cytosol)
   Genes: WP_014807208.1 or WP_014807301.1

2. Malic enzyme (NADP), EC 1.1.1.40
   L-Malate + Nicotinamide adenine dinucleotide phosphate → CO2 + Nicotinamide adenine dinucleotide phosphate - reduced + Pyruvate  (cytosol)
   Genes: WP_014807208.1 or WP_014807301.1

3. Inorganic diphosphatase, EC 3.6.1.1
   H2O + Diphosphate → H+ + 2 Phosphate  (cytosol)
   Genes: WP_014806198.1 or WP_014806562.1 or WP_014807242.1

4. Inorganic triphosphatase, EC 3.6.1.25
   H2O + Inorganic triphosphate → H+ + Phosphate + Diphosphate  (cytosol)
   Genes: WP_014806198.1 or WP_014807242.1